Glycerol degradation via glycerol kinase pathway in Salicibibacter kimchii

Class: Polyol metabolism. Proteins placed by automatic annotation (unreviewed entries).

Sub-pathway: sn-glycerol 3-phosphate from glycerol
Step 1 of 1: glycerol kinase (EC 2.7.1.30). Genes: glpK (DT065_07795, A0A345BYA5)
  glycerol + ATP = sn-glycerol 3-phosphate + ADP + H(+) [RHEA:21644]

Sub-pathway: glycerone phosphate from sn-glycerol 3-phosphate (anaerobic route)
Step 1 of 1: glycerol-3-phosphate dehydrogenase (EC 1.1.5.3). Genes: DT065_02440 (A0A345BVK3), DT065_07715 (A0A345C3Y0)
  a quinone + sn-glycerol 3-phosphate = dihydroxyacetone phosphate + a quinol [RHEA:18977]
